Coenzymes and prosthetic groups in Anaerobacillus alkalilacustris DSM 18345
Subsystem of EMBL GEMs Anaerobacillus alkalilacustris DSM 18345, a genome-scale metabolic model of Anaerobacillus alkalilacustris DSM 18345. It holds 5 reactions and 4 genes.
The model file names no subsystems; reactions are grouped by the subsystem or pathway that their identifiers have in BiGG, VMH, KEGG or MetaCyc, so a group may be only a fragment of its pathway.

1. 4 amino 5 hydroxymethyl 2 methylpyrimidine synthetase (AHMMPS_1)
   5-amino-1-(5-phospho-D-ribosyl)imidazole + H2O -> 4-Amino-5-hydroxymethyl-2-methylpyrimidine + Glycolaldehyde + 0.5 O2 + Phosphate  (cytosol)
   Genes: WP_071309537.1

2. Biotin synthase (BTS_1), EC 2.8.1.6
   Dethiobiotin + 2 Sulfur -> Biotin + H+ + Hydrogen sulfide  (cytosol)
   Genes: WP_071309662.1

3. Uroporphyrinogen methyltransferase (UPP3MT_2), EC 2.1.1.107
   2 S-Adenosyl-L-methionine + Uroporphyrinogen III -> 2 S-Adenosyl-L-homocysteine + 2 H+ + Dihydrosirohydrochlorin  (cytosol)
   Genes: WP_071309581.1

4. Sirohydrochlorin dehydrogenase  NAD (SHCHD2_1), EC 1.3.1.76
   NAD+ + Dihydrosirohydrochlorin -> H+ + NADH + Sirohydrochlorin  (cytosol)

5. Sirohydrochlorin ferrochetalase (SHCHF_2), EC 4.99.1.4
   Fe2+ + Sirohydrochlorin -> 2 H+ + Siroheme  (cytosol)
   Genes: WP_071309580.1

Genes: WP_071309537.1, WP_071309662.1, WP_071309580.1, WP_071309581.1